N(7)-methylguanine-tRNA biosynthesis in Halothiobacillus diazotrophicus

Class: tRNA modification. Proteins placed by automatic annotation (unreviewed entries).

Member: tRNA (guanine(46)-N(7))-methyltransferase (EC 2.1.1.33). Genes: trmB (A9404_05475, A0A191ZGC2)
  guanosine(46) in tRNA + S-adenosyl-L-methionine = N(7)-methylguanosine(46) in tRNA + S-adenosyl-L-homocysteine [RHEA:42708]
